Organism: Olea europaea
Source: MapMan bin assignment (PLAZA 5.0)

Component NOC1/SWA2 (1):
Oeu000383.1

Component NOC2 (1):
Oeu043307.2

Component NOC3 (1):
Oeu051991.1

MapMan bin: Protein biosynthesis > ribosome biogenesis > large ribosomal subunit (LSU) > LSU processome > pre-60S ribosomal subunit nuclear export > NOC export complexes
Identifier: 17.1.2.2.2.1
Parent bin: Protein biosynthesis > ribosome biogenesis > large ribosomal subunit (LSU) > LSU processome > pre-60S ribosomal subunit nuclear export
Child terms with annotated genes: Protein biosynthesis > ribosome biogenesis > large ribosomal subunit (LSU) > LSU processome > pre-60S ribosomal subunit nuclear export > NOC export complexes > component NOC1/SWA2 (1); Protein biosynthesis > ribosome biogenesis > large ribosomal subunit (LSU) > LSU processome > pre-60S ribosomal subunit nuclear export > NOC export complexes > component NOC2 (1); Protein biosynthesis > ribosome biogenesis > large ribosomal subunit (LSU) > LSU processome > pre-60S ribosomal subunit nuclear export > NOC export complexes > component NOC3 (1)
